Nicotinate and nicotinamide metabolism - Staphylococcus lutrae
KEGG pathway slz00760
Organism: Staphylococcus lutrae (Prokaryotes > Bacteria > Bacilli > Staphylococcus)
Projected from a reference pathway through KEGG orthologs, so not all of it need apply to this organism.
Class: Metabolism > Metabolism of cofactors and vitamins

NAD biosynthesis, aspartate => quinolinate => NAD (module M00115, complete in this genome)
Step 1: L-Aspartate => Iminoaspartate. L-Aspartate + Oxygen <=> Iminoaspartate + Hydrogen peroxide (R00481, EC 1.4.3.16). Catalysed by L-aspartate oxidase: B5P37_05725.
Step 2: Iminoaspartate => Quinolinate. Quinolinate + 2 H2O + Orthophosphate <=> Iminoaspartate + Glycerone phosphate (R04292, EC 2.5.1.72). Catalysed by quinolinate synthase: B5P37_05735.
Step 3: Quinolinate => Nicotinate D-ribonucleotide. Nicotinate D-ribonucleotide + Diphosphate + CO2 <=> Quinolinate + 5-Phospho-alpha-D-ribose 1-diphosphate (R03348, EC 2.4.2.19). Catalysed by nicotinate-nucleotide pyrophosphorylase (carboxylating): B5P37_05730.
Step 4: Nicotinate D-ribonucleotide <=> Deamino-NAD+. ATP + Nicotinate D-ribonucleotide <=> Diphosphate + Deamino-NAD+ (R03005, EC 2.7.7.18). Catalysed by nicotinate-nucleotide adenylyltransferase: B5P37_00325.
Step 5: Deamino-NAD+ => NAD+. ATP + Deamino-NAD+ + Ammonia <=> AMP + Diphosphate + NAD+ (R00189, EC 6.3.1.5). Catalysed by NAD+ synthase: B5P37_02015.

Further reactions
* Nicotinate D-ribonucleotide <=> Nicotinate. Nicotinate D-ribonucleotide + Diphosphate + ADP + Orthophosphate <=> Nicotinate + 5-Phospho-alpha-D-ribose 1-diphosphate + ATP + H2O + H+ (R01724, EC 6.3.4.21). Catalysed by nicotinate phosphoribosyltransferase: B5P37_02020.
* Nicotinate D-ribonucleoside <=> Nicotinate. Nicotinate D-ribonucleoside + Orthophosphate <=> Nicotinate + alpha-D-Ribose 1-phosphate + H+ (R02295, EC 2.4.2.1). Catalysed by purine-nucleoside phosphorylase: B5P37_02700.
* Nicotinamide D-ribonucleotide <=> NAD+. ATP + Nicotinamide D-ribonucleotide <=> Diphosphate + NAD+ (R00137, EC 2.7.7.18). Catalysed by nicotinate-nucleotide adenylyltransferase: B5P37_00325.
* NAD+ => NADP+. ATP + NAD+ <=> ADP + NADP+ (R00104, EC 2.7.1.23). Catalysed by NAD+ kinase: B5P37_09015.
* Nicotinamide-beta-riboside <=> Nicotinamide. Nicotinamide-beta-riboside + Orthophosphate <=> Nicotinamide + alpha-D-Ribose 1-phosphate (R02294, EC 2.4.2.1). Catalysed by purine-nucleoside phosphorylase: B5P37_02700.

Modules complete in this genome
* NAD biosynthesis, aspartate => quinolinate => NAD (M00115)
